Triacylglycerol biosynthesis in Qipengyuania oceanensis

Class: Glycerolipid metabolism. Proteins placed by automatic annotation (unreviewed entries).

Member: diacylglycerol O-acyltransferase (EC 2.3.1.20). Genes: GRI48_11005 (A0A844YGB3)
  an acyl-CoA + a 1,2-diacyl-sn-glycerol = a triacyl-sn-glycerol + CoA [RHEA:10868]
